Pathway: Quorum sensing - Methanohalophilus halophilus
KEGG pathway mhaz02024
Organism: Methanohalophilus halophilus (Prokaryotes > Archaea > Methanobacteriota > Methanohalophilus)
Genes are placed on KEGG's reference pathway by orthology. The organism may not use every step.
Class: Cellular Processes > Cellular community - prokaryotes

Genes:
  BHR79_06195: anthranilate synthase component I [K01657; EC 4.1.3.27]
  BHR79_06190: aminodeoxychorismate/anthranilate synthase component II [K01658; EC 4.1.3.27]
  BHR79_08920: ABC transporter substrate-binding protein [K01999]
  BHR79_03280: hypothetical protein [K20276]
  BHR79_03175: peptide ABC transporter substrate-binding protein [K02035]
  BHR79_03185: glutathione ABC transporter permease GsiC [K02033]
  BHR79_03190: nickel ABC transporter permease subunit NikC [K02034]
  BHR79_03195: dipeptide/oligopeptide/nickel ABC transporter ATP-binding protein [K02031]
  BHR79_06945: preprotein translocase subunit SecY [K03076]
  BHR79_07505: signal recognition particle-docking protein FtsY [K03110]
  BHR79_09295: signal recognition particle protein Srp19 [K03106; EC 3.6.5.4]
